Organism: Bombyx mandarina. Proteins placed by automatic annotation (unreviewed entries).

Member: purine-nucleoside phosphorylase (EC 2.4.2.1). Genes: LOC114249594 (A0A6J2K9Q9)
  guanosine + phosphate = alpha-D-ribose 1-phosphate + guanine [RHEA:13233]
  inosine + phosphate = alpha-D-ribose 1-phosphate + hypoxanthine [RHEA:27646]
  2'-deoxyinosine + phosphate = 2-deoxy-alpha-D-ribose 1-phosphate + hypoxanthine [RHEA:27750]
  2'-deoxyguanosine + phosphate = 2-deoxy-alpha-D-ribose 1-phosphate + guanine [RHEA:27738]
Member: purine-nucleoside phosphorylase (EC 2.4.2.1). Genes: LOC114249594 (A0A6J2KAT0)
  inosine + phosphate = alpha-D-ribose 1-phosphate + hypoxanthine [RHEA:27646]
  guanosine + phosphate = alpha-D-ribose 1-phosphate + guanine [RHEA:13233]
  2'-deoxyinosine + phosphate = 2-deoxy-alpha-D-ribose 1-phosphate + hypoxanthine [RHEA:27750]
  2'-deoxyguanosine + phosphate = 2-deoxy-alpha-D-ribose 1-phosphate + guanine [RHEA:27738]

Pathway: purine nucleoside salvage (purine metabolism) in Bombyx mandarina.
